MapMan bin: Multi-process regulation > Rop-GTPase regulatory system
Species: Populus trichocarpa
Database: MapMan bin assignment (PLAZA 5.0)
Identifier: 27.4
Parent bin: Multi-process regulation
Child terms with annotated genes: Multi-process regulation > Rop-GTPase regulatory system > small GTPase (ROP) (13); Multi-process regulation > Rop-GTPase regulatory system > ROP-activating protein (RopGAP) (11); Multi-process regulation > Rop-GTPase regulatory system > RopGEF guanine nucleotide exchange factor activities (18); Multi-process regulation > Rop-GTPase regulatory system > guanine nucleotide dissociation inhibitor (RopGDI) (6); Multi-process regulation > Rop-GTPase regulatory system > ROP GTPase effector activities (25); Multi-process regulation > Rop-GTPase regulatory system > GTPase interactive protein kinase (NCRK) (2); Multi-process regulation > Rop-GTPase regulatory system > GTPase interactive protein kinase (RBK/RRK) (8)

Multi-process regulation > Rop-GTPase regulatory system > small GTPase (ROP) (13):
- LOC18101047 (rac-like GTP-binding protein RHO1)
- LOC7458775 (rac-like GTP-binding protein ARAC7)
- LOC18105098 (rac-like GTP-binding protein RAC2)
- LOC7475516 (rac-like GTP-binding protein ARAC8)
- LOC18104560 (rac-like GTP-binding protein RAC2)
- LOC18103773 (rac-like GTP-binding protein ARAC8)
- LOC7490633 (rac-like GTP-binding protein ARAC5)
- LOC7453646 (rac-like GTP-binding protein 5)
- LOC7472117 (rac-like GTP-binding protein 5)
- LOC18099162 (rac-like GTP-binding protein RHO1)
- LOC18103099 (rac-like GTP-binding protein RAC13)
- LOC7467468 (rac-like GTP-binding protein RAC2)
- LOC7485604 (rac-like GTP-binding protein ARAC1)

Multi-process regulation > Rop-GTPase regulatory system > ROP-activating protein (RopGAP) (11):
- LOC18098108 (rho GTPase-activating protein 5)
- LOC7466261 (rho GTPase-activating protein 2)
- LOC7465261 (rho GTPase-activating protein 5)
- LOC7461814 (rho GTPase-activating protein REN1)
- LOC7454873 (rho GTPase-activating protein 7)
- LOC7486797 (rho GTPase-activating protein 3)
- LOC7497284 (rho GTPase-activating protein 3)
- LOC7463885 (rho GTPase-activating protein 7)
- LOC7491933 (rho GTPase-activating protein 5)
- LOC7474912 (rho GTPase-activating protein 5)
- LOC7468863 (rho GTPase-activating protein REN1)

Multi-process regulation > Rop-GTPase regulatory system > RopGEF guanine nucleotide exchange factor activities (18):
LOC7478400, LOC7472097, LOC7490608, LOC7490358, LOC7496968, LOC18096355, LOC127905193, LOC7491924, LOC7470557, LOC7464657, LOC7494665, LOC7485423, LOC7458771, LOC18094033, LOC7468724, LOC7454964, LOC7468836, LOC7487992

Multi-process regulation > Rop-GTPase regulatory system > guanine nucleotide dissociation inhibitor (RopGDI) (6):
- LOC7461500 (rho GDP-dissociation inhibitor 1)
- LOC7455982 (rho GDP-dissociation inhibitor 1)
- LOC7455832 (rho GDP-dissociation inhibitor 1)
- LOC7463670 (rho GDP-dissociation inhibitor 1)
- LOC7488584 (rho GDP-dissociation inhibitor 1)
- LOC7458267 (rho GDP-dissociation inhibitor 1)

Multi-process regulation > Rop-GTPase regulatory system > ROP GTPase effector activities (25):
- LOC112325622 (CRIB domain-containing protein RIC4)
- LOC18096120 (CRIB domain-containing protein RIC6)
- LOC18100229 (interactor of constitutive active ROPs 2, chloroplastic)
- LOC18104238 (CRIB domain-containing protein RIC4)
- LOC18104811 (uncharacterized LOC18104811)
- LOC7455671 (uncharacterized LOC7455671)
- LOC7462017 (CRIB domain-containing protein RIC4)
- LOC7462142 (uncharacterized LOC7462142)
- LOC7464561 (uncharacterized LOC7464561)
- LOC7465058 (uncharacterized LOC7465058)
- LOC7467606 (interactor of constitutive active ROPs 2, chloroplastic)
- LOC7469614 (uncharacterized LOC7469614)
- LOC7469911 (uncharacterized LOC7469911)
- LOC7473159 (uncharacterized LOC7473159)
- LOC7474527 (uncharacterized LOC7474527)
- LOC7475402 (CRIB domain-containing protein RIC5)
- LOC7477611 (CRIB domain-containing protein RIC7)
- LOC7479084 (CRIB domain-containing protein RIC10)
- LOC7479506 (uncharacterized LOC7479506)
- LOC7485430 (CRIB domain-containing protein RIC10)
- LOC7487995 (uncharacterized LOC7487995)
- LOC7490355 (uncharacterized LOC7490355)
- LOC7491352 (interactor of constitutive active ROPs 4)
- LOC7494739 (CRIB domain-containing protein RIC3)
- LOC7496770 (CRIB domain-containing protein RIC4)

Multi-process regulation > Rop-GTPase regulatory system > GTPase interactive protein kinase (NCRK) (2):
LOC18098214, LOC7491152

Multi-process regulation > Rop-GTPase regulatory system > GTPase interactive protein kinase (RBK/RRK) (8):
- LOC7480185 (receptor-like cytosolic serine/threonine-protein kinase RBK1)
- LOC7473885 (receptor-like cytosolic serine/threonine-protein kinase RBK2)
- LOC18100485 (probable receptor-like serine/threonine-protein kinase At5g57670)
- LOC7461604 (probable receptor-like serine/threonine-protein kinase At5g57670)
- LOC7498001 (receptor-like cytosolic serine/threonine-protein kinase RBK2)
- LOC7457978 (receptor-like cytosolic serine/threonine-protein kinase RBK2)
- LOC7461578 (probable receptor-like serine/threonine-protein kinase At5g57670)
- LOC18100537 (probable receptor-like serine/threonine-protein kinase At5g57670)
